Selenocompound metabolism - Streptococcus dysgalactiae subsp. equisimilis RE378
KEGG pathway sda00450
Organism: Streptococcus dysgalactiae subsp. equisimilis RE378 (Prokaryotes > Bacteria > Bacilli > Streptococcus)
Genes are placed on KEGG's reference pathway by orthology. The organism may not use every step.
Class: Metabolism > Metabolism of other amino acids

Reactions:
  L-Selenocysteine => L-Alanine + Hydrogen selenide. L-Selenocysteine + Reduced acceptor <=> Hydrogen selenide + L-Alanine + Acceptor (R03599, EC 4.4.1.16). Catalysed by cysteine desulfurase / selenocysteine lyase: sufS (GGS_0337).
  L-Selenomethionine => Selenomethionyl-tRNA(Met). ATP + L-Selenomethionine + tRNA(Met) <=> AMP + Diphosphate + Selenomethionyl-tRNA(Met) (R04773, EC 6.1.1.10). Catalysed by methionyl-tRNA synthetase: metS (GGS_0459).
  Selenite => Hydrogen selenide. Hydrogen selenide + 3 NADP+ + 3 H2O <=> Selenite + 3 NADPH + 5 H+ (R03596, EC 1.8.1.9). Catalysed by thioredoxin reductase (NADPH): trxB (GGS_1549).
  Methylselenic acid => Methaneselenol. 2 NADPH + 2 H+ + Methylselenic acid <=> 2 NADP+ + 2 H2O + Methaneselenol (R09372, EC 1.8.1.9). Catalysed by thioredoxin reductase (NADPH): trxB.
